Spermidine biosynthesis in Cohnella lupini

Class: Amine and polyamine biosynthesis. Proteins placed by automatic annotation (unreviewed entries).

Sub-pathway: spermidine from putrescine
Step 1 of 1: spermidine synthase (EC 2.5.1.16). Genes: speE (DFP95_12066, A0A3D9HZM5)
  S-adenosyl 3-(methylsulfanyl)propylamine + putrescine = S-methyl-5'-thioadenosine + spermidine + H(+) [RHEA:12721]
